EMBL GEMs Buttiauxella ferragutiae ATCC 51602: genome-scale metabolic model of Buttiauxella ferragutiae ATCC 51602
Built automatically with CarveMe from the RefSeq genome (Machado et al. 2018, PMID 30192979).

The model has 2674 reactions, 1668 metabolites and 1504 genes. Metabolites by compartment: cytosol 940, periplasm 408, extracellular space 320.
The model file names no subsystems; reactions are grouped by the subsystem or pathway that their identifiers have in BiGG, VMH, KEGG or MetaCyc, so a group may be only a fragment of its pathway.

Subsystems (reactions, genes):
- Exchange and demand reactions: 318, 0
- Transport, Inner Membrane: 297, 268
- Transport, Outer Membrane Porin: 256, 14
- Glycerophospholipid metabolism: 224, 29
- Cofactor and Prosthetic Group Biosynthesis: 181, 186
- Alternate Carbon Metabolism: 146, 169
- Nucleotide Salvage Pathway: 139, 106
- Cell Envelope Biosynthesis: 134, 66
- Transport: 123, 200
- Inorganic Ion Transport and Metabolism: 72, 70
- Transport, extracellular: 70, 58
- Membrane Lipid Metabolism: 64, 36
- Lipopolysaccharide Biosynthesis / Recycling: 61, 49
- Oxidative Phosphorylation: 51, 75
- Transport, Outer Membrane: 42, 25
- Murein Recycling: 34, 34
- Arginine and proline metabolism: 34, 38
- Glycolysis / Gluconeogenesis: 26, 42
- Purine and Pyrimidine Biosynthesis: 25, 25
- Tyrosine, Tryptophan, and Phenylalanine Metabolism: 22, 30
- Valine, leucine, and isoleucine metabolism: 16, 23
- Threonine and Lysine Metabolism: 15, 25
- Histidine metabolism: 15, 17
- Cysteine Metabolism: 14, 30
- Reactions with no subsystem: 14, 16
- Nitrogen metabolism: 13, 12
- Pyruvate metabolism: 13, 27
- Murein Biosynthesis: 13, 12
- Citric Acid Cycle: 13, 24
- Methionine Metabolism: 13, 18
- Pentose phosphate pathway: 13, 15
- Aromatic Compounds Degradation, B Ketoadipate pathway: 12, 16
- Glycine and Serine Metabolism: 12, 15
- Carbohydrates and related molecules: 9, 5
- Folate Metabolism: 9, 11
- 4 hydroxyphenylacetate catabolism: 8, 15
- Alanine and Aspartate Metabolism: 8, 15
- Starch and sucrose metabolism: 7, 8
- Anaplerotic Reactions: 7, 9
- Methylglyoxal Metabolism: 6, 13
- Lysine metabolism: 6, 5
- Glutamate metabolism: 6, 8
- Fructose and mannose metabolism: 4, 6
- Putative Transporters: 4, 5
- NAD Metabolism: 4, 2
- Aromatic Acid Breakdown: 3, 12
- Glycerolipid metabolism: 3, 6
- Sulfur metabolism: 3, 5
- ATP-driven transport: 3, 16
- Nucleotide Metabolism: 3, 3
- Fatty Acid Metabolism: 3, 4
- Glycine, serine, alanine, and threonine metabolism: 3, 3
- Glyoxylate Metabolism: 3, 4
- Phenylalanine metabolism: 3, 6
- Aromatic Compound degradation: 3, 2
- Fatty Acid Degradation: 2, 2
- Amino acids and related molecules: 2, 2
- 1 2 Propanediol Catabolism: 2, 3
- Butanoate metabolism: 2, 2
- Aromatic Compounds Degradation, Toluene Pathway: 2, 1
- Other Amino Acid Metabolism: 2, 4
- Nucleotides: 2, 1
- Pyrimidine metabolism: 2, 2
- Secondary transporters: 2, 2
- Phosphate and sulfur: 2, 1
- Glucan Metabolism: 2, 1
- Glyoxylate and dicarboxylate metabolism: 2, 4
- Tyrosine metabolism: 2, 4
- Oxidoreduction of electron transfer metabolites: 2, 14
- Biomass and maintenance functions: 2, 3
- Amino Acid Metabolism: 2, 2
- Respiration: 2, 1
- Xylan Metabolism: 2, 1
- Benzoate degradation: 1, 3
- Urea cycle and metabolism of amino groups: 1, 2
- Vitamins and Cofactor Biosynthesis: 1, 1
- Redox Metabolism: 1, 2
- ARG transport: 1, 1
- Glycine, serine and threonine metabolism: 1, 0
- Cellulose Metabolism: 1, 1
- Phenylacetyl-CoA pathway: 1, 3
- Methane metabolism: 1, 2
- Wood Ljungadhl Pathway: 1, 1
- Energy Metabolism: 1, 0
- Iron uptake and metabolism: 1, 3
- Membrane bioenergetics: 1, 1
- Glycolysis: 1, 0
- Glutathione metabolism: 1, 1
- Central Metabolism: 1, 3
- Laminarine Metabolism: 1, 1
- Polyprenyl Metabolism: 1, 1
- Inositol phosphate metabolism: 1, 0
- Inositol Metabolism: 1, 1
- Channel-type facilitator: 1, 1
- Other: 1, 0
- Nitrite metabolism: 1, 1
- ORN transport: 1, 4
- Vitamin B6 metabolism: 1, 0
- Galactose metabolism: 1, 1
- Raffinose Metabolism: 1, 1
- Alternate Carbon source: 1, 1
- PEP-dependent transporter: 1, 5
- SUCC transport: 1, 1
- FUM transport: 1, 2
- Cofactor and Prosthetic Group Metabolism: 1, 4
- Thiamine metabolism: 1, 0
- Tryptophan metabolism: 1, 5
- Transport, ABC system: 1, 5

Biomass reaction Biomass reaction: 0.000215957 10-Formyltetrahydrofolate + 0.497466 L-Alanine + 0.000215957 S-Adenosyl-L-methionine + 0.286451 L-Arginine + 0.233442 L-Asparagine + 0.233442 L-Aspartate + 52.4155 ATP + 0.00504062 Calcium + 0.00504062 Chloride + 0.000557809 Coenzyme A + 9.68419e-05 Co2+ + 0.129292 CTP + 0.000686609 Cu2+ + 0.0886878 L-Cysteine + 0.0253397 DATP + 0.0261638 DCTP + 0.0261638 DGTP + 0.0253397 DTTP + 0.000215957 Flavin adenine dinucleotide oxidized + 0.00650293 Fe2+ + 0.00756142 Fe3+ + 0.254849 L-Glutamine + 0.254849 L-Glutamate + 0.59329 Glycine + 0.208303 GTP + 47.0666 H2O + 0.0917461 L-Histidine + 0.281354 L-Isoleucine + 0.189029 Potassium + 0.436303 L-Leucine + 0.332324 L-Lysine + 0.148832 L-Methionine + 0.00840103 Magnesium + 0.000215957 5,10-Methylenetetrahydrofolate + 0.000669178 Mn2+ + 9.68419e-05 Menaquinol 8 + 0.00177318 Nicotinamide adenine dinucleotide + 0.000432883 Nicotinamide adenine dinucleotide phosphate + 0.179414 L-Phenylalanine + 0.214074 L-Proline + 0.000215957 Pyridoxal 5'-phosphate + 0.000215957 Riboflavin + 0.208977 L-Serine + 0.004201 Sulfate + 0.000215957 5,6,7,8-Tetrahydrofolate + 0.000215957 Thiamine diphosphate + 0.245675 L-Threonine + 0.0550478 L-Tryptophan + 0.133541 L-Tyrosine + 0.0968419 Undecaprenyl-diphospho-N-acetylmuramoyl-(N-acetylglucosamine)-L-ala-D-glu-meso-2,6-diaminopimeloyl-D-ala-D-ala + 0.139553 UTP + 0.409798 L-Valine + 0.000330231 Zinc => 52.2462 ADP + 52.2462 H+ + 52.242 Phosphate + 0.749462 Diphosphate